Purine salvage in Hungatella hathewayi DSM 13479

Genome GCF_025149285.1 (Clostridia); 4 of 5 orthologous groups present.

- DeoD, Purine-nucleoside phosphorylase (COG0813; EC 2.4.2.1): NQ487_RS05150 (WP_006770883.1, 235 aa)
- XapA, Purine nucleoside phosphorylase (COG0005; EC 2.4.2.1): NQ487_RS25905 (WP_118077123.1, 276 aa)
- Apt, Adenine/guanine phosphoribosyltransferases (COG0503; EC 2.4.2.7): NQ487_RS25265 (WP_006773361.1, 174 aa), NQ487_RS28825 (WP_118077402.1, 190 aa), NQ487_RS29725 (WP_006771401.1, 194 aa)
- HptA, Hypoxanthine-guanine phosphoribosyltransferase (COG0634; EC 2.4.2.8): NQ487_RS29580 (WP_039890643.1, 175 aa)
Not found in this genome: Hpt1 (COG2236)
